L-valine biosynthesis in Microbacterium radiodurans

Class: Amino-acid biosynthesis. Proteins placed by automatic annotation (unreviewed entries).

Sub-pathway: L-valine from pyruvate
Step 1 of 4: acetolactate synthase (EC 2.2.1.6). Genes: F6B42_08215 (A0A5J5IQQ9), ilvN (F6B42_08210, A0A5J5IR71)
  2 pyruvate + H(+) = (2S)-2-acetolactate + CO2 [RHEA:25249]
Step 2 of 4: ketol-acid reductoisomerase (NADP(+)) (EC 1.1.1.86); ketol-acid reductoisomerase [NAD(P)(+)] (EC 1.1.1.383). Genes: ilvC (F6B42_08205, A0A5J5IUI3)
  (2R)-2,3-dihydroxy-3-methylbutanoate + NADP(+) = (2S)-2-acetolactate + NADPH + H(+) [RHEA:22068]
  (2R,3R)-2,3-dihydroxy-3-methylpentanoate + NADP(+) = (S)-2-ethyl-2-hydroxy-3-oxobutanoate + NADPH + H(+) [RHEA:13493]
Step 3 of 4: dihydroxy-acid dehydratase (EC 4.2.1.9). Genes: ilvD (F6B42_08220, A0A5J5IUB8)
  (2R,3R)-2,3-dihydroxy-3-methylpentanoate = (S)-3-methyl-2-oxopentanoate + H2O [RHEA:27694]
  (2R)-2,3-dihydroxy-3-methylbutanoate = 3-methyl-2-oxobutanoate + H2O [RHEA:24809]
Step 4 of 4: branched-chain-amino-acid transaminase (EC 2.6.1.42). Genes: F6B42_08165 (A0A5J5IUA9)
  L-valine + 2-oxoglutarate = 3-methyl-2-oxobutanoate + L-glutamate [RHEA:24813]
  L-isoleucine + 2-oxoglutarate = (S)-3-methyl-2-oxopentanoate + L-glutamate [RHEA:24801]
  L-leucine + 2-oxoglutarate = 4-methyl-2-oxopentanoate + L-glutamate [RHEA:18321]
